MapMan bin: DNA damage response > nucleotide excision repair (NER) > DNA repair endonuclease (XPG)
Species: Asparagus officinalis
Database: MapMan bin assignment (PLAZA 5.0)
Identifier: 14.6.5
Parent bin: DNA damage response > nucleotide excision repair (NER)

Genes assigned to this bin (1):
- evm.TU.AsparagusV1_07.1800.V1.1
